Organism: Bizionia saleffrena. Proteins placed by automatic annotation (unreviewed entries).

Sub-pathway: 1-deoxy-D-xylulose 5-phosphate from D-glyceraldehyde 3-phosphate and pyruvate
Step 1 of 1: 1-deoxy-D-xylulose-5-phosphate synthase (EC 2.2.1.7). Genes: dxs (ES676_06475, A0A8H2LDH4)
  D-glyceraldehyde 3-phosphate + pyruvate + H(+) = 1-deoxy-D-xylulose 5-phosphate + CO2 [RHEA:12605]

Pathway: 1-deoxy-D-xylulose 5-phosphate biosynthesis (metabolic intermediate biosynthesis) in Bizionia saleffrena.
